Cell cycle organisation > mitosis and meiosis > sister chromatid separation > cohesin dissociation > centromeric cohesion protection factor (SGO)
Punica granatum, MapMan bin assignment (PLAZA 5.0)

Identifier: 13.3.4.4.2
Parent bin: Cell cycle organisation > mitosis and meiosis > sister chromatid separation > cohesin dissociation

Genes assigned to this bin (2):
- PGR142G3471
- PGR119G0855
